A KEGG organism pathway
Organism: Loigolactobacillus coryniformis subsp. torquens (Prokaryotes > Bacteria > Bacilli > Loigolactobacillus)
Genes are placed on KEGG's reference pathway by orthology. The organism may not use every step.

Reactions
* Malonyl-CoA + Acyl-carrier protein => Malonyl-[acyl-carrier protein]. Malonyl-CoA + Acyl-carrier protein <=> CoA + Malonyl-[acyl-carrier protein] (R01626, EC 2.3.1.39). Catalysed by [acyl-carrier-protein] S-malonyltransferase: LC20004_01590.
* Apo-[acyl-carrier protein] => Acyl-carrier protein. CoA + Apo-[acyl-carrier protein] <=> Adenosine 3',5'-bisphosphate + Acyl-carrier protein (R01625, EC 2.7.8.7). Catalysed by holo-[acyl-carrier protein] synthase: LC20004_02710.

Other genes on the map
* LC20004_01580: acyl carrier protein [K02078]
* LC20004_08585: acyl carrier protein [K02078]

The pathway described above: Mycolic acid biosynthesis - Loigolactobacillus coryniformis subsp. torquens
KEGG pathway lcy00074
Class: Metabolism > Lipid metabolism
